A KEGG organism pathway
Organism: Crocuta crocuta (spotted hyena) (Eukaryotes > Animals > Mammals > Carnivora)
Genes are placed on KEGG's reference pathway by orthology. The organism may not use every step.
Only part of this genome's gene assignments is listed here.

Interactions and regulation (reference wiring, genes placed by orthology)
HTT has lost its interaction with REST.
The complex of REST + RCOR1 + SIN3A + HDAC1/HDAC2 represses expression of BDNF.
HTT has lost its interaction with the complex of CLTB/CLTC/CLTCL1 + AP2A1 group (AP2A1, AP2A2, AP2B1, AP2M1, AP2S1).
HTT activates MAPK9/MAPK8/MAPK10.
MAPK9/MAPK8/MAPK10 inhibits KIF5A group (KIF5A, KIF5C, KIF5B, KLC3, KLC4, KLC2, KLC1) by phosphorylation.
CASP8 activates CASP3.
The complex of CREB1 group (CREB1, CREB3L3, CREB3, CREB3L4, CREB3L1, CREB3L2, CREB5) + HTT + TAF4/TAF4B has lost its interaction with PPARGC1A.
PPARGC1A has lost its interaction with TFAM, NRF1, SOD1, SOD2 and GPX5 group (GPX5, GPX2, GPX3, GPX8, GPX1, GPX7, 144221859 [gpx]).
HTT inhibits STX1A.
STX1A inhibits CACNA1B.
The complex of HTT + TP53 induces expression of BAX and BBC3.
L-Glutamate activates GRM5, GRIN1 and GRIA2/GRIA3/GRIA4.
GRM5 activates 144227671 [GNAQ].
144227671 [GNAQ] activates PLCB1 group (PLCB1, PLCB4, PLCB3, PLCB2).
PLCB1 group activates D-myo-Inositol 1,4,5-trisphosphate.
D-myo-Inositol 1,4,5-trisphosphate activates ITPR1.
DLG4 activates GRIN1.
Calcium cation activates TGM2.
HTT activates ITPR1.
HTT inhibits SDHB group (SDHB, SDHC, SDHD, 144243713 [SDHD]) and CYC1 group (CYC1, UQCRC1, UQCRC2, UQCRH, UQCRQ, UQCR10, UQCR11).
HTT indirectly inhibits KCNJ10.
The complex of ERN1 + TRAF2 activates MAP3K5.
MAP3K5 activates MAP2K7.
MAP2K7 activates MAPK9/MAPK8/MAPK10 by phosphorylation.
HTT activates MAP3K10.
HTT inhibits the complex of PSMA6 group (PSMA6, PSMA2, PSMA4, PSMA7, PSMA8, PSMA5, PSMA1, PSMA3, PSMB6, PSMB3, PSMB2, PSMB5, PSMB1, PSMB4) + PSMC4 group (PSMC4, PSMC6, PSMC3, PSMD2, PSMD1, PSMD3, PSMD12, PSMD11, PSMD6, PSMD7, PSMD13, PSMD4, PSMD14, PSMD8, ADRM1, SEM1).
MAP3K10 activates MAP2K7 by phosphorylation.
APAF1 activates CASP9.
CASP9 activates CASP3.
MTOR inhibits the complex of ULK1/ULK2 + ATG13 + RB1CC1 + ATG101 by phosphorylation.
HTT inhibits BECN2/BECN1.
ATG2A/ATG2B binds WIPI2/WIPI1.
RB1CC1 activates the complex of BECN2/BECN1 + PIK3R4 + NRBF2 + PIK3C3 + ATG14 by phosphorylation.
The complex of BECN2/BECN1 + PIK3R4 + NRBF2 + PIK3C3 + ATG14 activates 1-Phosphatidyl-1D-myo-inositol 3-phosphate.
1-Phosphatidyl-1D-myo-inositol 3-phosphate activates WIPI2/WIPI1.

Genes
SDHB (144241319): succinate dehydrogenase (ubiquinone) iron-sulfur subunit [K00235; EC 1.3.5.1]
SDHC (144228252): succinate dehydrogenase (ubiquinone) cytochrome b560 subunit [K00236]
144243713: succinate dehydrogenase (ubiquinone) membrane anchor subunit [K00237]
SDHD (144245144): succinate dehydrogenase (ubiquinone) membrane anchor subunit [K00237]
CYC1 (144226644): ubiquinol-cytochrome c reductase cytochrome c1 subunit [K00413]
UQCRC1 (144242264): ubiquinol-cytochrome c reductase core subunit 1 [K00414]
UQCRC2 (144228620): ubiquinol-cytochrome c reductase core subunit 2 [K00415]
UQCRH (144221587): ubiquinol-cytochrome c reductase subunit 6 [K00416]
UQCRQ (144235183): ubiquinol-cytochrome c reductase subunit 8 [K00418]
UQCR10 (144229542): ubiquinol-cytochrome c reductase subunit 9 [K00419]
UQCR11 (144228761): ubiquinol-cytochrome c reductase subunit 10 [K00420]
144221859: glutathione peroxidase [K00432; EC 1.11.1.9]
GPX5 (144221866): glutathione peroxidase [K00432; EC 1.11.1.9]
GPX2 (144233985): glutathione peroxidase [K00432; EC 1.11.1.9]
GPX3 (144235448): glutathione peroxidase [K00432; EC 1.11.1.9]
GPX8 (144239015): glutathione peroxidase [K00432; EC 1.11.1.9]
GPX1 (144242307): glutathione peroxidase [K00432; EC 1.11.1.9]
GPX7 (144244480): glutathione peroxidase [K00432; EC 1.11.1.9]
PIK3C3 (144242627): phosphatidylinositol 3-kinase [K00914; EC 2.7.1.137]
APAF1 (144238436): apoptotic protease-activating factor [K02084]
ATP5PB (144244840): F-type H+-transporting ATPase subunit b [K02127]
ATP5MC3 (144220802): F-type H+-transporting ATPase subunit c [K02128]
ATP5MC2 (144222814): F-type H+-transporting ATPase subunit c [K02128]
ATP5MC1 (144242044): F-type H+-transporting ATPase subunit c [K02128]
ATP5F1A (144242676): F-type H+-transporting ATPase subunit alpha [K02132]
ATP5F1B (144226193): F-type H+-transporting ATPase subunit beta [K02133; EC 7.1.2.2]
ATP5F1D (144228709): F-type H+-transporting ATPase subunit delta [K02134]
ATP5F1E (144243280): F-type H+-transporting ATPase subunit epsilon [K02135]
ATP5F1C (144227005): F-type H+-transporting ATPase subunit gamma [K02136]
ATP5PO (144232634): F-type H+-transporting ATPase subunit O [K02137]
144240139: F-type H+-transporting ATPase subunit O [K02137]
ATP5PD (144223480): F-type H+-transporting ATPase subunit d [K02138]
BAX (144217673): apoptosis regulator BAX [K02159]
CASP3 (144229922): caspase 3 [K02187; EC 3.4.22.56]
144225243: cytochrome c oxidase subunit 1 [K02256; EC 7.1.1.9]
COX4I1 (144223379): cytochrome c oxidase subunit 4 [K02263]
COX4I2 (144235803): cytochrome c oxidase subunit 4 [K02263]
COX5A (144216273): cytochrome c oxidase subunit 5a [K02264]
COX5B (144219267): cytochrome c oxidase subunit 5b [K02265]
COX6A1 (144233182): cytochrome c oxidase subunit 6a [K02266]
COX6A2 (144242913): cytochrome c oxidase subunit 6a [K02266]
COX6B2 (144225657): cytochrome c oxidase subunit 6b [K02267]
COX6B1 (144239678): cytochrome c oxidase subunit 6b [K02267]
COX6C (144218313): cytochrome c oxidase subunit 6c [K02268]
COX7A2 (144236621): cytochrome c oxidase subunit 7a [K02270]
COX7A2L (144239395): cytochrome c oxidase subunit 7a [K02270]
COX7A1 (144239680): cytochrome c oxidase subunit 7a [K02270]
COX7B2 (144226341): cytochrome c oxidase subunit 7b [K02271]
COX7B (144238885): cytochrome c oxidase subunit 7b [K02271]
COX7C (144237323): cytochrome c oxidase subunit 7c [K02272]
COX8A (144227915): cytochrome c oxidase subunit 8 [K02273]
PSMA1 (144229160): 20S proteasome subunit alpha 6 [K02725; EC 3.4.25.1]
PSMA2 (144245768): 20S proteasome subunit alpha 2 [K02726; EC 3.4.25.1]
PSMA3 (144235164): 20S proteasome subunit alpha 7 [K02727; EC 3.4.25.1]
PSMA4 (144240111): 20S proteasome subunit alpha 3 [K02728; EC 3.4.25.1]
PSMA5 (144232739): 20S proteasome subunit alpha 5 [K02729; EC 3.4.25.1]
PSMA6 (144235645): 20S proteasome subunit alpha 1 [K02730; EC 3.4.25.1]
PSMA7 (144225611): 20S proteasome subunit alpha 4 [K02731; EC 3.4.25.1]
PSMA8 (144243098): 20S proteasome subunit alpha 4 [K02731; EC 3.4.25.1]
PSMB1 (144226084): 20S proteasome subunit beta 6 [K02732; EC 3.4.25.1]
PSMB2 (144222641): 20S proteasome subunit beta 4 [K02734; EC 3.4.25.1]
PSMB3 (144244080): 20S proteasome subunit beta 3 [K02735; EC 3.4.25.1]
PSMB4 (144238711): 20S proteasome subunit beta 7 [K02736; EC 3.4.25.1]
PSMB5 (144236722): 20S proteasome subunit beta 5 [K02737; EC 3.4.25.1]
PSMB6 (144217099): 20S proteasome subunit beta 1 [K02738; EC 3.4.25.1]
POLR2A (144217338): DNA-directed RNA polymerase II subunit RPB1 [K03006; EC 2.7.7.6]
POLR2L (144231246): DNA-directed RNA polymerases I, II, and III subunit RPABC5 [K03007]
POLR2J (144242870): DNA-directed RNA polymerase II subunit RPB11 [K03008]
POLR2K (144218331): DNA-directed RNA polymerases I, II, and III subunit RPABC4 [K03009]
POLR2C (144220907): DNA-directed RNA polymerase II subunit RPB3 [K03011]
POLR2E (144228747): DNA-directed RNA polymerases I, II, and III subunit RPABC1 [K03013]
POLR2F (144229965): DNA-directed RNA polymerases I, II, and III subunit RPABC2 [K03014]
POLR2H (144223623): DNA-directed RNA polymerases I, II, and III subunit RPABC3 [K03016]
PSMD2 (144223626): 26S proteasome regulatory subunit N1 [K03028]
PSMD4 (144238689): 26S proteasome regulatory subunit N10 [K03029]
PSMD14 (144229049): 26S proteasome regulatory subunit N11 [K03030]
PSMD8 (144239728): 26S proteasome regulatory subunit N12 [K03031]
PSMD1 (144226620): 26S proteasome regulatory subunit N2 [K03032]
PSMD3 (144244024): 26S proteasome regulatory subunit N3 [K03033]
PSMD12 (144245034): 26S proteasome regulatory subunit N5 [K03035]
PSMD11 (144219595): 26S proteasome regulatory subunit N6 [K03036]
PSMD6 (144228441): 26S proteasome regulatory subunit N7 [K03037]
PSMD7 (144224596): 26S proteasome regulatory subunit N8 [K03038]
PSMD13 (144222430): 26S proteasome regulatory subunit N9 [K03039]
PSMC4 (144239693): 26S proteasome regulatory subunit 6B [K03063]
PSMC6 (144234799): 26S proteasome regulatory subunit T4 [K03064]
PSMC3 (144234143): 26S proteasome regulatory subunit T5 [K03065]
TBP (144226082): transcription initiation factor TFIID TATA-box-binding protein [K03120]
TBPL2 (144235005): transcription initiation factor TFIID TATA-box-binding protein [K03120]
TBPL1 (144241568): transcription initiation factor TFIID TATA-box-binding protein [K03120]
TAF4 (144225135): transcription initiation factor TFIID subunit 4 [K03129]
TAF4B (144243150): transcription initiation factor TFIID subunit 4 [K03129]
TRAF2 (144237367): TNF receptor-associated factor 2 [K03173; EC 2.3.2.27]
NDUFS1 (144236544): NADH dehydrogenase (ubiquinone) Fe-S protein 1 [K03934; EC 7.1.1.2]
NDUFS2 (144228210): NADH dehydrogenase (ubiquinone) Fe-S protein 2 [K03935; EC 7.1.1.2]
NDUFS3 (144234138): NADH dehydrogenase (ubiquinone) Fe-S protein 3 [K03936; EC 7.1.1.2]
NDUFS4 (144222017): NADH dehydrogenase (ubiquinone) Fe-S protein 4 [K03937]
NDUFS5 (144222631): NADH dehydrogenase (ubiquinone) Fe-S protein 5 [K03938]
NDUFS6 (144219413): NADH dehydrogenase (ubiquinone) Fe-S protein 6 [K03939]
NDUFS8 (144233569): NADH dehydrogenase (ubiquinone) Fe-S protein 8 [K03941; EC 7.1.1.2]
NDUFV1 (144237720): NADH dehydrogenase (ubiquinone) flavoprotein 1 [K03942; EC 7.1.1.2]
NDUFV2 (144243186): NADH dehydrogenase (ubiquinone) flavoprotein 2 [K03943; EC 7.1.1.2]
NDUFA2 (144235261): NADH dehydrogenase (ubiquinone) 1 alpha subcomplex subunit 2 [K03946]
NDUFA3 (144225797): NADH dehydrogenase (ubiquinone) 1 alpha subcomplex subunit 3 [K03947]
NDUFA5 (144239243): NADH dehydrogenase (ubiquinone) 1 alpha subcomplex subunit 5 [K03949]
NDUFA8 (144236130): NADH dehydrogenase (ubiquinone) 1 alpha subcomplex subunit 8 [K03952]
NDUFA9 (144227515): NADH dehydrogenase (ubiquinone) 1 alpha subcomplex subunit 9 [K03953]
NDUFA10 (144226076): NADH dehydrogenase (ubiquinone) 1 alpha subcomplex subunit 10 [K03954]
NDUFAB1 (144228601): NADH dehydrogenase (ubiquinone) 1 alpha/beta subcomplex 1, acyl-carrier protein [K03955]
NDUFB2 (144245723): NADH dehydrogenase (ubiquinone) 1 beta subcomplex subunit 2 [K03958]
NDUFB3 (144217893): NADH dehydrogenase (ubiquinone) 1 beta subcomplex subunit 3 [K03959]
NDUFB5 (144236917): NADH dehydrogenase (ubiquinone) 1 beta subcomplex subunit 5 [K03961]
NDUFB8 (144218447): NADH dehydrogenase (ubiquinone) 1 beta subcomplex subunit 8 [K03964]
NDUFB9 (144231754): NADH dehydrogenase (ubiquinone) 1 beta subcomplex subunit 9 [K03965]
NDUFB10 (144230357): NADH dehydrogenase (ubiquinone) 1 beta subcomplex subunit 10 [K03966]
NDUFC1 (144224863): NADH dehydrogenase (ubiquinone) 1 subunit C1 [K03967]
NDUFC2 (144234273): NADH dehydrogenase (ubiquinone) 1 subunit C2 [K03968]
BDNF (144229395): brain-derived neurotrophic factor [K04355]
CASP8 (144217868): caspase 8 [K04398; EC 3.4.22.61]
CASP9 (144241275): caspase 9 [K04399; EC 3.4.22.62]
MAP3K10 (144239732): mitogen-activated protein kinase kinase kinase 10 [K04418; EC 2.7.11.25]
MAP3K5 (144241554): mitogen-activated protein kinase kinase kinase 5 [K04426; EC 2.7.11.25]
MAP2K7 (144216387): mitogen-activated protein kinase kinase 7 [K04431; EC 2.7.12.2]
MAPK9 (144216810): mitogen-activated protein kinase 8/9/10 (c-Jun N-terminal kinase) [K04440; EC 2.7.11.24]
MAPK8 (144217028): mitogen-activated protein kinase 8/9/10 (c-Jun N-terminal kinase) [K04440; EC 2.7.11.24]
MAPK10 (144232328): mitogen-activated protein kinase 8/9/10 (c-Jun N-terminal kinase) [K04440; EC 2.7.11.24]
TP53 (144217086): tumor protein p53 [K04451]
EP300 (144226488): E1A/CREB-binding protein [K04498; EC 2.3.1.48]
CREBBP (144230418): E1A/CREB-binding protein [K04498; EC 2.3.1.48]
HTT (144220383): huntingtin [K04533]
STX1A (144242905): syntaxin 1A [K04560]
SOD2 (144224234): superoxide dismutase, Fe-Mn family [K04564; EC 1.15.1.1]
SOD1 (144228390): superoxide dismutase, Cu-Zn family [K04565; EC 1.15.1.1]
GRM5 (144230707): metabotropic glutamate receptor 5 [K04604]
144227671: guanine nucleotide-binding protein G(q) subunit alpha [K04634]
CLTB (144225965): clathrin light chain B [K04645]
CLTC (144216276): clathrin heavy chain [K04646]
CLTCL1 (144216496): clathrin heavy chain [K04646]
SP1 (144222804): transcription factor Sp1 [K04684]
CACNA1B (144237815): voltage-dependent calcium channel N type alpha-1B [K04849]
ITPR1 (144231304): inositol 1,4,5-triphosphate receptor type 1 [K04958]
KCNJ10 (144228288): potassium inwardly-rectifying channel subfamily J member 10 [K05003]
GRIA2 (144222522): glutamate receptor 2 [K05198]
GRIA3 (144231074): glutamate receptor 3 [K05199]
GRIA4 (144236010): glutamate receptor 4 [K05200]
GRIN1 (144237839): glutamate receptor ionotropic, NMDA 1 [K05208]
SLC1A2 (144242517): solute carrier family 1 (glial high affinity glutamate transporter), member 2 [K05613]
SLC1A3 (144231084): solute carrier family 1 (glial high affinity glutamate transporter), member 3 [K05614]
TGM2 (144243696): transglutaminase 2 [K05625; EC 2.3.2.13]
PLCB1 (144219189): phosphatidylinositol phospholipase C, beta [K05858; EC 3.1.4.11]
PLCB4 (144219198): phosphatidylinositol phospholipase C, beta [K05858; EC 3.1.4.11]
PLCB3 (144227830): phosphatidylinositol phospholipase C, beta [K05858; EC 3.1.4.11]
PLCB2 (144231817): phosphatidylinositol phospholipase C, beta [K05858; EC 3.1.4.11]
VDAC1 (144235190): voltage-dependent anion channel protein 1 [K05862]
SLC25A5 (144222559): solute carrier family 25 (mitochondrial adenine nucleotide translocator), member 4/5/6/31 [K05863]
SLC25A6 (144223940): solute carrier family 25 (mitochondrial adenine nucleotide translocator), member 4/5/6/31 [K05863]
SLC25A4 (144230027): solute carrier family 25 (mitochondrial adenine nucleotide translocator), member 4/5/6/31 [K05863]
SLC25A31 (144234450): solute carrier family 25 (mitochondrial adenine nucleotide translocator), member 4/5/6/31 [K05863]
CREB1 (144237512): cyclic AMP-responsive element-binding protein 1 [K05870]
HDAC1 (144231130): histone deacetylase 1/2 [K06067; EC 3.5.1.98]
HDAC2 (144244701): histone deacetylase 1/2 [K06067; EC 3.5.1.98]
ADRM1 (144225608): 26S proteasome regulatory subunit N13 [K06691]
PPARGC1A (144241911): alpha peroxisome proliferator-activated receptor gamma coactivator 1-alpha [K07202]
MTOR (144231382): serine/threonine-protein kinase mTOR [K07203; EC 2.7.11.1]
144238280: tubulin alpha-1C chain-like [K07374]
TUBB4A (144220238): tubulin beta [K07375]
TUBB3 (144223415): tubulin beta [K07375]
TUBB (144224116): tubulin beta [K07375]
TUBB2A (144236406): tubulin beta [K07375]
TUBB4B (144237827): tubulin beta [K07375]
TUBB6 (144243142): tubulin beta [K07375]
TUBB1 (144243274): tubulin beta [K07375]
ULK2 (144217164): serine/threonine-protein kinase ULK2 [K08269; EC 2.7.11.1]
ATG13 (144234162): autophagy-related protein 13 [K08331]
PIK3R4 (144220570): phosphoinositide-3-kinase, regulatory subunit 4 [K08333; EC 2.7.11.1]
BECN2 (144229668): beclin [K08334]
BECN1 (144243953): beclin [K08334]
PPARG (144221158): peroxisome proliferator-activated receptor gamma [K08530]
UCP1 (144224808): solute carrier family 25 (mitochondrial uncoupling protein), member 7 [K08769]
ERN1 (144244977): serine/threonine-protein kinase/endoribonuclease IRE1 [K08852; EC 2.7.11.1, 3.1.26.-]
CREB5 (144240982): cyclic AMP-responsive element-binding protein 5 [K09047]
CREB3L3 (144216861): cyclic AMP-responsive element-binding protein 3 [K09048]
CREB3 (144225070): cyclic AMP-responsive element-binding protein 3 [K09048]
CREB3L4 (144231608): cyclic AMP-responsive element-binding protein 3 [K09048]
CREB3L1 (144234170): cyclic AMP-responsive element-binding protein 3 [K09048]
CREB3L2 (144245689): cyclic AMP-responsive element-binding protein 3 [K09048]
REST (144226365): RE1-silencing transcription factor [K09222]
BBC3 (144217575): Bcl-2-binding component 3 [K10132]
KIF5A (144226216): kinesin family member 5 (plus-end-directed kinesin ATPase) [K10396; EC 5.6.1.3]
KIF5C (144234474): kinesin family member 5 (plus-end-directed kinesin ATPase) [K10396; EC 5.6.1.3]
KIF5B (144238047): kinesin family member 5 (plus-end-directed kinesin ATPase) [K10396; EC 5.6.1.3]
KLC3 (144217495): kinesin light chain [K10407]
KLC4 (144232181): kinesin light chain [K10407]
KLC2 (144237691): kinesin light chain [K10407]
KLC1 (144241852): kinesin light chain [K10407]
DNAH7 (144216451): dynein axonemal heavy chain [K10408]
DNAH9 (144217180): dynein axonemal heavy chain [K10408]
DNAH2 (144217205): dynein axonemal heavy chain [K10408]
DNAH10 (144218148): dynein axonemal heavy chain [K10408]
DNAH5 (144219410): dynein axonemal heavy chain [K10408]
DNAH6 (144221440): dynein axonemal heavy chain [K10408]
DNAH8 (144224001): dynein axonemal heavy chain [K10408]
DNAH17 (144225163): dynein axonemal heavy chain [K10408]
DNAH11 (144226288): dynein axonemal heavy chain [K10408]
DNAH3 (144228625): dynein axonemal heavy chain [K10408]
DNAH1 (144231027): dynein axonemal heavy chain [K10408]
DNAH12 (144241977): dynein axonemal heavy chain [K10408]
DNAH14 (144244573): dynein axonemal heavy chain [K10408]
DNAL1 (144220480): dynein axonemal light chain 1 [K10411]
DCTN2 (144226215): dynactin 2 [K10424]
DCTN3 (144229796): dynactin 3 [K10425]
DCTN4 (144235453): dynactin 4 [K10426]
DCTN5 (144228599): dynactin 5 [K10427]
DCTN6 (144238937): dynactin 6 [K10428]
SEM1 (144232520): 26 proteasome complex subunit DSS1 [K10881]
DNAI2 (144223236): dynein axonemal intermediate chain 2 [K11143]
NDUFB11 (144230675): NADH dehydrogenase (ubiquinone) 1 beta subcomplex subunit 11 [K11351]
NDUFA12 (144238371): NADH dehydrogenase (ubiquinone) 1 alpha subcomplex subunit 12 [K11352]
NDUFA13 (144242262): NADH dehydrogenase (ubiquinone) 1 alpha subcomplex subunit 13 [K11353]
SIN3A (144216110): paired amphipathic helix protein Sin3a [K11644]
AP2A1 (144217793): AP-2 complex subunit alpha [K11824]
AP2A2 (144239356): AP-2 complex subunit alpha [K11824]
AP2B1 (144219676): AP-2 complex subunit beta-1 [K11825]
AP2M1 (144223632): AP-2 complex subunit mu-1 [K11826]
AP2S1 (144217578): AP-2 complex subunit sigma-1 [K11827]
DLG4 (144217082): discs large protein 4 [K11828]
RCOR1 (144241829): REST corepressor 1 [K11829]
TFAM (144232400): transcription factor A, mitochondrial [K11830]
NRF1 (144237066): nuclear respiratory factor 1 [K11831]
VDAC2 (144243542): voltage-dependent anion channel protein 2 [K15040]
VDAC3 (144239116): voltage-dependent anion channel protein 3 [K15041]
ACTR1A (144218456): centractin [K16575]
ACTR1B (144219276): centractin [K16575]
ACTR10 (144235152): actin-related protein 10 [K16576]
RB1CC1 (144225844): RB1-inducible coiled-coil protein 1 [K17589]
ATG14 (144234989): beclin 1-associated autophagy-related key regulator [K17889]
ATG2A (144227944): autophagy-related protein 2 [K17906]
ATG2B (144245473): autophagy-related protein 2 [K17906]
WIPI2 (144227176): autophagy-related protein 18 [K17908]
WIPI1 (144245030): autophagy-related protein 18 [K17908]
ATG101 (144222778): autophagy-related protein 101 [K19730]
NRBF2 (144243524): nuclear receptor-binding factor 2 [K21246]
ULK1 (144231197): serine/threonine-protein kinase ULK1 [K21357; EC 2.7.11.1]

This pathway is Huntington disease - Crocuta crocuta (spotted hyena).
KEGG pathway ccru05016
Class: Human Diseases > Neurodegenerative disease
